AGORA2 Corynebacterium mastitidis DSM 44356: Nitrogen metabolism
Organism: Corynebacterium mastitidis DSM 44356
3 reactions and 1 gene.

1. carbamate hydro-lyase, EC 4.2.1.104
   Cyanate + Water -> Carbamate  (cytosol)
   Genes: cynS [B140_RS0105520]

2. carbamate hydro-lyase, EC 4.2.1.104
   Carbamate + 2 proton <-> Carbon dioxide + Ammonium  (cytosol)
   Genes: cynS [B140_RS0105520]

3. Cyanate C-N-lyase
   Cyanate + proton + Bicarbonate <-> Carbamate + Carbon dioxide  (cytosol)
   Genes: cynS [B140_RS0105520]